A KEGG organism pathway
Organism: Lacipirellula limnantheis (Prokaryotes > Bacteria > Planctomycetota > Lacipirellula)
Projected from a reference pathway through KEGG orthologs, so not all of it need apply to this organism.

## Genes
- ligA (I41_16920): DNA ligase [K01972; EC 6.5.1.2]
- polA (I41_31700): DNA polymerase I [K02335; EC 2.7.7.7]
- pcrA_2 (I41_22760): ATP-dependent DNA helicase PcrA [K03657; EC 5.6.2.4]
- uvrA_1 (I41_00250): excinuclease ABC subunit A [K03701]
- uvrA_2 (I41_00920): excinuclease ABC subunit A [K03701]
- uvrA_3 (I41_16870): excinuclease ABC subunit A [K03701]
- uvrB (I41_39760): excinuclease ABC subunit B [K03702]
- uvrC (I41_17460): excinuclease ABC subunit C [K03703]
- mfd (I41_06230): Transcription-repair-coupling factor [K03723; EC 5.6.2.4]

The pathway described above: Nucleotide excision repair - Lacipirellula limnantheis
KEGG pathway llh03420
Class: Genetic Information Processing > Replication and repair
